EMBL GEMs Anaerococcus provencensis 9402080, a genome-scale metabolic model of Anaerococcus provencensis 9402080: subsystems with one or two reactions
The model file names no subsystems; reactions are grouped by the subsystem or pathway that their identifiers have in BiGG, VMH, KEGG or MetaCyc, so a group may be only a fragment of its pathway.

- Succinyl-CoA + 3-Oxoadipate => 3-Oxoadipyl-CoA + Succinate in the cytosol. 3-oxoadipate CoA-transferase (EC 2.8.3.6), no gene assigned.
Subsystem: Aromatic Compounds Degradation, B Ketoadipate pathway

- CoA + 3-Oxoadipyl-CoA => Acetyl-CoA + Succinyl-CoA in the cytosol. 3-oxoadipyl-CoA thiolase (EC 2.3.1.174), encoded by WP_044566814.1 or WP_044567654.1.
Subsystem: Benzoate degradation

- Acetyl phosphate + H2O => Acetate + H+ + Phosphate in the cytosol. Acylphosphatase (2) (EC 3.6.1.7), encoded by WP_044566173.1.
Subsystem: Pyruvate Met

- AMP + Inorganic triphosphate <=> ADP + Diphosphate in the cytosol. Adenylate kinase (Inorganic triphosphate) (EC 2.7.4.3), encoded by WP_044565314.1.
- H+ + H2O + 5-Methylcytosine <=> Ammonium + Thymine in the cytosol. 5-Methylcytosine aminohydrolase (EC 3.5.4.1), encoded by WP_044565954.1.
Subsystem: Nucleotide Metabolism

- DAMP + DATP <=> 2 DADP in the cytosol. Adenylate kinase (d form), encoded by WP_044565314.1.
Subsystem: Nucleotides

- 5-amino-1-(5-phospho-D-ribosyl)imidazole + CO2 <=> 5-amino-1-(5-phospho-D-ribosyl)imidazole-4-carboxylate + H+ in the cytosol. Phosphoribosylaminoimidazole carboxylase (EC 4.1.1.21), encoded by WP_044564953.1.
Subsystem: IMP Biosynthesis

- Allantoin [extracellular space] + H+ [extracellular space] <=> Allantoin [cytosol] + H+ [cytosol]. Allantoin transport in via proton symport, encoded by WP_044566073.1.
Subsystem: Purine metabolism

- Ornithine [cytosol] + L-Arginine [extracellular space] <=> L-Arginine [cytosol] + Ornithine [extracellular space]. Arginine/ornithine antiporter, encoded by WP_044567064.1.
Subsystem: ARG transport

- Phosphate + Cellobiose <=> D-Glucose 1-phosphate + D-Glucose in the cytosol. Cellobiose phosphorylase (EC 2.4.1.20), no gene assigned.
Subsystem: Cellulose Metabolism

- H2O + Choline sulfate => Choline + H+ + Sulfate in the cytosol. CHOLINE-SULFATASE-RXN (EC 3.1.6.6), encoded by WP_044565393.1.
Subsystem: Alternate Carbon and Nitrogen source, Amines and Polyamines Metabolism

- 2 H+ [cytosol] + 0.5 O2 [cytosol] + Menaquinol 7 [cytosol] => H2O [cytosol] + 2 H+ [extracellular space] + Menaquinone 7 [cytosol]. Menaquinol oxidase  71 protons, no gene assigned.
- FMN + H+ + NADPH => NADP+ + Flavin mononucleotide reduced in the cytosol. FMN reductase  NADPH dependent, encoded by WP_044566146.1.
Subsystem: Membrane bioenergetics

- ATP + Dihydroxyacetone => ADP + Dihydroxyacetone phosphate + H+ in the cytosol. Dihydroxyacetone kinase (EC 2.7.1.29), encoded by WP_044566601.1.
- D-Glyceraldehyde + H2O + NAD+ => (R)-Glycerate + 2 H+ + NADH in the cytosol. D-Glyceraldehyde dehydrogenase (EC 1.2.1.3), encoded by WP_044567481.1.
Subsystem: Glycerolipid metabolism

- 2,3-Dihydrodipicolinate + H+ + NADH <=> NAD+ + 2,3,4,5-Tetrahydrodipicolinate in the cytosol. Dihydrodipicolinate reductase (NADH) reversible (EC 1.3.1.26), no gene assigned.
Subsystem: Lysine biosynthesis

- Farnesyl diphosphate + 7 Isopentenyl diphosphate => 7 Diphosphate + All trans Decaprenyl diphosphate in the cytosol. Decaprenyl synthase (EC 2.5.1.91), no gene assigned.
- Isopentenyl diphosphate + All trans Decaprenyl diphosphate => Diphosphate + Undecaprenyl diphosphate in the cytosol. Undecaprenyl-diphosphate synthase, encoded by WP_044565431.1.
Subsystem: Polyprenyl Metabolism

- Dodecanoyl-ACP (n-C12:0ACP) + 2 H+ + Malonyl-[acyl-carrier protein] + NADPH => Acyl carrier protein + CO2 + H2O + NADP+ + Cis-tetradec-7-enoyl-[acyl-carrier protein] (n-C14:1) in the cytosol. Fatty acid biosynthesis (n-C14:1), no gene assigned.
- 2 H+ + Malonyl-[acyl-carrier protein] + Myristoyl-ACP (n-C14:0ACP) + NADPH => Acyl carrier protein + CO2 + H2O + Cis-hexadec-9-enoyl-[acyl-carrier protein] (n-C16:1) + NADP+ in the cytosol. Fatty acid biosynthesis (n-C16:1), no gene assigned.
Subsystem: Fatty acid synthesis

- D-Fructose 1-phosphate <=> Dihydroxyacetone phosphate + D-Glyceraldehyde in the cytosol. D Fructose 1 phosphate D glyceraldehyde 3 phosphate lyase (EC 4.1.2.13), encoded by WP_044566123.1.
- NAD+ + D-Sorbitol => D-Fructose + H+ + NADH in the cytosol. D sorbitol dehydrogenase  D fructose producing (EC 1.1.1.15), encoded by WP_010247216.1.
Subsystem: Fructose and mannose metabolism

- O2 + Taurine + Flavin mononucleotide reduced => FMN + H+ + H2O + Sulfite + Aminoacetaldehyde in the cytosol. FMN dependent monooxygenase  taurine, no gene assigned.
Subsystem: Phosphate and sulfur

- D-Galactarate [extracellular space] + H+ [extracellular space] <=> D-Galactarate [cytosol] + H+ [cytosol]. D-galactarte transport via proton symport, reversible, no gene assigned.
- D-Glucarate [extracellular space] + H+ [extracellular space] <=> D-Glucarate [cytosol] + H+ [cytosol]. D-glucarate transport via proton symport, reversible, no gene assigned.
Subsystem: Putative Transporters

- ATP + L-Glutamate + Ammonium => ADP + L-Glutamine + H+ + Phosphate in the cytosol. Glutamine synthetase (EC 6.3.1.2), no gene assigned.
- 2-Oxoglutarate + L-Glutamine + H+ + NADH => 2 L-Glutamate + NAD+ in the cytosol. Glutamate synthase  NADH2 (EC 1.4.1.14), encoded by WP_044566075.1.
Subsystem: Glutamate metabolism

- ATP + (R)-Glycerate => 3-Phospho-D-glycerate + ADP + H+ in the cytosol. Glycerate kinase (EC 2.7.1.31), encoded by WP_044565004.1 or WP_044565060.1.
Subsystem: Glyoxylate Metabolism

- 2 Reduced glutathione + Hydrogen peroxide => Oxidized glutathione + 2 H2O in the cytosol. Glutathione peridoxase (EC 1.11.1.9), encoded by WP_044565662.1.
Subsystem: Glutathione metabolism

- 2 H+ + NADH + Hydroxylamine => H2O + NAD+ + Ammonium in the cytosol. Hydroxylamine reductase (EC 1.7.99.1), encoded by WP_044565269.1.
- Nitrate + Reduced thioredoxin => H2O + Nitrite + Oxidized thioredoxin in the cytosol. NTRARz, encoded by WP_044565729.1.
Subsystem: Nitrite metabolism

- L-alanine-L-glutamate + H2O => L-Alanine + L-Glutamate in the cytosol. L-alanyl-gamma-L-glutamate peptidase (EC 3.4.13.18), encoded by WP_044565185.1.
Subsystem: Murein Recycling

- 2-C-methyl-D-erythritol 2,4-cyclodiphosphate + H+ + Ferredoxin (reduced form 4:2) => 1-hydroxy-2-methyl-2-(E)-butenyl 4-diphosphate + H2O + Ferredoxin (oxidized form 4:2) in the cytosol. 2C-methyl-D-erythritol 2,4 cyclodiphosphate dehydratase, encoded by WP_044565436.1.
- D-4'-Phosphopantothenate + CTP + L-Cysteine => N-((R)-4-Phosphopantothenoyl)-L-cysteine + CDP + H+ + Phosphate in the cytosol. Phosphopantothenate-cysteine ligase (EC 6.3.2.5), encoded by WP_044566198.1.
Subsystem: Vitamins and Cofactor Biosynthesis

- H+ + Nicotinate + 5-Phospho-alpha-D-ribose 1-diphosphate => Nicotinate D-ribonucleotide + Diphosphate in the cytosol. NAPRTase (EC 2.4.2.11), encoded by WP_044565868.1.
Subsystem: Nicotinate and nicotinamide metabolism

- ATP + H2O => ADP + H+ + Phosphate in the cytosol. Nucleoside-triphosphatase (ATP) (EC 3.6.4.9), encoded by WP_044565052.1 or WP_044565525.1 or WP_044566992.1.
- ATP + H2O => ADP + H+ + Phosphate in the cytosol. ATP maintenance requirement (EC 3.6.1.15, 3.6.1.3, 3.6.1.5), spontaneous (no gene).
Subsystem: Biomass and maintenance functions

- 5 H+ + Nitrite + 2 Ferredoxin (reduced form 4:2) => H2O + 2 Ferredoxin (oxidized form 4:2) + Hydroxylamine in the cytosol. Nitrite Reductase (hydroxylamine forming), no gene assigned.
Subsystem: Nitrate Reduction Pathway

- ATP + Bicarbonate + Propanoyl-CoA => ADP + H+ + (S)-Methylmalonyl-CoA + Phosphate in the cytosol. Propionyl-CoA carboxylase (EC 6.4.1.3), no gene assigned.
Subsystem: Propanoate metabolism

- ATP + Diphosphate => ADP + Inorganic triphosphate in the cytosol. Polyphosphate kinase, encoded by WP_044565276.1 or WP_044567473.1.
- ATP + Phosphate => ADP + Diphosphate in the cytosol. Polyphosphate kinase, encoded by WP_044565276.1 or WP_044567473.1.
Subsystem: Respiration

- ATP + Alpha-D-Ribose 5-phosphate <=> AMP + H+ + 5-Phospho-alpha-D-ribose 1-diphosphate in the cytosol. Phosphoribosylpyrophosphate synthetase (EC 2.7.6.1), encoded by WP_044566189.1.
Subsystem: Histidine metabolism

- 399 H2O + Pullulan (n=1200 repeat units, alpha-1,4 and alph-1,6 bounds) => 400 Maltotriose in the extracellular space. Pullulane hydrolysis by alpha-1,6 pullulanase and ?, encoded by WP_049944466.1.
Subsystem: Starch metabolism

- H2O + Raffinose => D-Fructose + Melibiose in the cytosol. Raffinose hydrolyzing enzyme (EC 3.2.1.26), encoded by WP_044566288.1.
Subsystem: Raffinose Metabolism

- H2O + Raffinose => D-Fructose + Melibiose in the periplasm. Raffinose hydrolase (EC 3.2.1.26), no gene assigned.
Subsystem: Alternate Carbon source

- H+ [extracellular space] + D-Sorbitol [extracellular space] => H+ [cytosol] + D-Sorbitol [cytosol]. D sorbitol transport in via proton symport, encoded by WP_044565788.1.
Subsystem: Secondary transporters

- Glyoxylate + L-Serine <=> Glycine + Hydroxypyruvate in the cytosol. Serine-glyoxilate aminotransferase (EC 2.6.1.45), no gene assigned.
Subsystem: Glyoxylate and dicarboxylate metabolism

- H+ + NADPH + Succinyl-CoA <=> CoA + NADP+ + Succinic semialdehyde in the cytosol. Succinyl-coA reductase (NADPH) (EC 1.2.1.76), no gene assigned.
Subsystem: Oxidoreduction of electron transfer metabolites

- ATP [cytosol] + H2O [cytosol] + Succinate [extracellular space] => ADP [cytosol] + H+ [cytosol] + Phosphate [cytosol] + Succinate [cytosol]. Succinate transport via ABC system, encoded by WP_044567331.1.
Subsystem: SUCC transport

- ATP [cytosol] + H2O [cytosol] + Sucrose [extracellular space] => ADP [cytosol] + H+ [cytosol] + Phosphate [cytosol] + Sucrose [cytosol]. Sucrose transport in via ABC transport, no gene assigned.
Subsystem: SUC transport

- DTDP-L-rhamnose + NADP+ <=> DTDP-4-dehydro-6-deoxy-L-mannose + H+ + NADPH in the cytosol. DTDP-4-dehydrorhamnose reductase (EC 1.1.1.133), no gene assigned.
Subsystem: Lipopolysaccharide biosynthesis

- Hydrogen peroxide + Reduced thioredoxin => 2 H2O + Oxidized thioredoxin in the cytosol. Hydrogen peroxide reductase (thioredoxin) (EC 1.11.1.16), encoded by WP_044565049.1 and WP_044567479.1.
Subsystem: Cofactor and Prosthetic Group Metabolism

- L-Allo-threonine => Acetaldehyde + Glycine in the cytosol. L-allo-Threonine Aldolase (EC 4.1.2.5), encoded by WP_044566243.1.
- L-Threonine => Acetaldehyde + Glycine in the cytosol. Threonine aldolase (EC 4.1.2.5), encoded by WP_044566243.1 or WP_044566686.1.
Subsystem: Glycine, serine, alanine, and threonine metabolism

- 2-Oxoglutarate + L-Tryptophan <=> L-Glutamate + Indolepyruvate in the cytosol. Tryptophan transaminase (EC 2.6.1.27), encoded by WP_044567083.1.
Subsystem: Tryptophan metabolism

- 2 Reduced glutathione + Thiosulfate <=> Oxidized glutathione + Hydrogen sulfide + Sulfite in the cytosol. Thiosulfate Reductase (EC 2.8.1.3), no gene assigned.
Subsystem: Sulfur metabolism